# Protein translocation > nucleus > nucleocytoplasmic transport > nuclear pore complex (NPC) > inner ring

Organism: Cyanidioschyzon merolae
Source: MapMan bin assignment (Mercator4 X4, Ensembl Plants 39)

Protein translocation > nucleus > nucleocytoplasmic transport > nuclear pore complex (NPC) > inner ring > NUP155 scaffold nucleoporin (1):
- CYME_CMH179C (similar to nucleoporin 155kD)

Identifier: 23.5.1.1.2
Parent bin: Protein translocation > nucleus > nucleocytoplasmic transport > nuclear pore complex (NPC)
Child terms with annotated genes: Protein translocation > nucleus > nucleocytoplasmic transport > nuclear pore complex (NPC) > inner ring > NUP155 scaffold nucleoporin (1)
